A KEGG organism pathway
Organism: Spiroplasma platyhelix (Prokaryotes > Bacteria > Mycoplasmatota > Spiroplasma)
Genes are placed on KEGG's reference pathway by orthology. The organism may not use every step.

Genes
- pstS (SPLAT_v1c02910): phosphate ABC transporter substrate-binding protein [K02040]
- dnaA (SPLAT_v1c00010): chromosomal replication initiation protein [K02313]

Name of this pathway: Two-component system - Spiroplasma platyhelix
KEGG pathway splt02020
Class: Environmental Information Processing > Signal transduction
